A KEGG organism pathway
Organism: Scyliorhinus torazame (cloudy catshark) (Eukaryotes > Animals > other Vertebrates > Cartilaginous fishes)
Derived from the reference map by orthology, which does not show that the pathway is active here.
Only part of this genome's gene assignments is listed here.

## Genes
- mcm5 (140403864): DNA replication licensing factor MCM5 [K02209; EC 5.6.2.3]
- mcm7 (140404755): DNA replication licensing factor MCM7 [K02210; EC 5.6.2.3]
- mcm4 (140385551): DNA replication licensing factor MCM4 [K02212; EC 5.6.2.3]
- pole (140398514): DNA polymerase epsilon subunit 1 [K02324; EC 2.7.7.7]
- pole3 (140399073): DNA polymerase epsilon subunit 3 [K02326; EC 2.7.7.7]
- mcm2 (140388604): DNA replication licensing factor MCM2 [K02540; EC 5.6.2.3]
- mcm3 (140428541): DNA replication licensing factor MCM3 [K02541; EC 5.6.2.3]
- mcm6 (140388310): DNA replication licensing factor MCM6 [K02542; EC 5.6.2.3]
- fen1 (140419727): flap endonuclease-1 [K04799; EC 3.1.-.-]
- pcna (140396849): proliferating cell nuclear antigen [K04802]
- rfc2 (140386659): replication factor C subunit 2/4 [K10755]
- rfc4 (140389651): replication factor C subunit 2/4 [K10755]
- rfc3 (140391943): replication factor C subunit 3/5 [K10756]
- rfc5 (140408916): replication factor C subunit 3/5 [K10756]

This pathway is DNA replication - Scyliorhinus torazame (cloudy catshark).
KEGG pathway stoz03030
Class: Genetic Information Processing > Replication and repair
